# Arginine and proline metabolism - Proteus mirabilis BB2000
KEGG pathway pmib00330
Organism: Proteus mirabilis BB2000 (Prokaryotes > Bacteria > Enterobacteria > Proteus)
Projected from a reference pathway through KEGG orthologs, so not all of it need apply to this organism.
Class: Metabolism > Amino acid metabolism

## Proline biosynthesis, glutamate => proline (module M00015, complete in this genome)
1) L-Glutamate => L-Glutamyl 5-phosphate. ATP + L-Glutamate <=> ADP + L-Glutamyl 5-phosphate (R00239, EC 2.7.2.11). Catalysed by glutamate 5-kinase: proB (BB2000_0500).
2) L-Glutamyl 5-phosphate => L-Glutamate 5-semialdehyde. L-Glutamate 5-semialdehyde + Orthophosphate + NADP+ <=> L-Glutamyl 5-phosphate + NADPH + H+ (R03313, EC 1.2.1.41). Catalysed by glutamate-5-semialdehyde dehydrogenase: proA (BB2000_0501).
3) L-Glutamate 5-semialdehyde <=> (S)-1-Pyrroline-5-carboxylate. L-Glutamate 5-semialdehyde <=> (S)-1-Pyrroline-5-carboxylate + H2O (R03314). Non-enzymatic.
4) (S)-1-Pyrroline-5-carboxylate <=> L-Proline. L-Proline + NADP+ <=> (S)-1-Pyrroline-5-carboxylate + NADPH + H+ (R01251, EC 1.5.1.2). Catalysed by pyrroline-5-carboxylate reductase: proC (BB2000_0467).

## Proline degradation, proline => glutamate (module M00970, complete in this genome)
1) L-Proline => (S)-1-Pyrroline-5-carboxylate. L-Proline + Quinone <=> (S)-1-Pyrroline-5-carboxylate + Hydroquinone (R01253, EC 1.5.5.2). Catalysed by RHH-type transcriptional regulator, proline utilization regulon repressor / proline dehydrogenase / delta 1-pyrroline-5-carboxylate dehydrogenase: putA (BB2000_1708).
2) (S)-1-Pyrroline-5-carboxylate <=> L-Glutamate 5-semialdehyde. L-Glutamate 5-semialdehyde <=> (S)-1-Pyrroline-5-carboxylate + H2O (R03314). Non-enzymatic.
3) L-Glutamate 5-semialdehyde => L-Glutamate. L-Glutamate 5-semialdehyde + NADP+ + H2O <=> L-Glutamate + NADPH + H+ (R13148, EC 1.2.1.88). Catalysed by RHH-type transcriptional regulator, proline utilization regulon repressor / proline dehydrogenase / delta 1-pyrroline-5-carboxylate dehydrogenase: putA.

## Polyamine biosynthesis, arginine => agmatine => putrescine => spermidine (module M00133, partly present)
1) L-Arginine => Agmatine. L-Arginine <=> Agmatine + CO2 (R00566, EC 4.1.1.19). Catalysed by arginine decarboxylase: speF (BB2000_2974); arginine decarboxylase: speA (BB2000_2167).
2) Agmatine => Putrescine. Agmatine + H2O <=> Putrescine + Urea (R01157, EC 3.5.3.11). Catalysed by agmatinase: speB (BB2000_2166).
3) New starting compound: S-Adenosyl-L-methionine => S-Adenosylmethioninamine. Reaction R00178. No gene is listed for this step.
4) S-Adenosylmethioninamine + Putrescine => Spermidine. Reaction R01920. No gene is listed for this step.

## Further reactions
N4-Acetylaminobutanal => 4-Acetamidobutanoate. N4-Acetylaminobutanal + NAD+ + H2O <=> 4-Acetamidobutanoate + NADH + H+ (R05050, EC 1.2.1.3). Catalysed by aldehyde dehydrogenase (NAD+): aldB (BB2000_2185).
(S)-1-Pyrroline-5-carboxylate <=> L-Proline. L-Proline + NAD+ <=> (S)-1-Pyrroline-5-carboxylate + NADH + H+ (R01248, EC 1.5.1.2). Catalysed by pyrroline-5-carboxylate reductase: proC.
L-Ornithine => Putrescine. L-Ornithine <=> Putrescine + CO2 (R00670, EC 4.1.1.17). Catalysed by ornithine decarboxylase: speF (BB2000_0450).
4-Aminobutyraldehyde => 4-Aminobutanoate. 4-Aminobutyraldehyde + NADP+ + H2O <=> 4-Aminobutanoate + NADPH + H+ (R01986, EC 1.2.1.3). Catalysed by aldehyde dehydrogenase (NAD+): aldB.
4-Aminobutyraldehyde => 4-Aminobutanoate. 4-Aminobutyraldehyde + NAD+ + H2O <=> 4-Aminobutanoate + NADH + H+ (R02549, EC 1.2.1.3). Catalysed by aldehyde dehydrogenase (NAD+): aldB.
Putrescine => N-Acetylputrescine. Acetyl-CoA + Putrescine <=> CoA + N-Acetylputrescine (R01154, EC 2.3.1.57). Catalysed by diamine N-acetyltransferase: speG (BB2000_1665), BB2000_0699.
Creatinine => N-Methylhydantoin. Creatinine + H2O <=> N-Methylhydantoin + Ammonia (R02922, EC 3.5.4.21). Catalysed by cytosine/creatinine deaminase: codA (BB2000_1486).
L-Glutamate 5-semialdehyde => L-Glutamate. L-Glutamate 5-semialdehyde + NAD+ + H2O <=> L-Glutamate + NADH + H+ (R00245, EC 1.2.1.88). Catalysed by RHH-type transcriptional regulator, proline utilization regulon repressor / proline dehydrogenase / delta 1-pyrroline-5-carboxylate dehydrogenase: putA.
(S)-1-Pyrroline-5-carboxylate => L-Glutamate. (S)-1-Pyrroline-5-carboxylate + NAD+ + 2 H2O <=> L-Glutamate + NADH + H+ (R00707, EC 1.2.1.88). Catalysed by RHH-type transcriptional regulator, proline utilization regulon repressor / proline dehydrogenase / delta 1-pyrroline-5-carboxylate dehydrogenase: putA.
L-1-Pyrroline-3-hydroxy-5-carboxylate => Hydroxyproline. Hydroxyproline + NAD+ <=> L-1-Pyrroline-3-hydroxy-5-carboxylate + NADH + H+ (R03291, EC 1.5.1.2). Catalysed by pyrroline-5-carboxylate reductase: proC.
L-1-Pyrroline-3-hydroxy-5-carboxylate => Hydroxyproline. Hydroxyproline + NADP+ <=> L-1-Pyrroline-3-hydroxy-5-carboxylate + NADPH + H+ (R03293, EC 1.5.1.2). Catalysed by pyrroline-5-carboxylate reductase: proC.
L-4-Hydroxyglutamate semialdehyde => L-erythro-4-Hydroxyglutamate. L-erythro-4-Hydroxyglutamate + NADH + H+ <=> L-4-Hydroxyglutamate semialdehyde + NAD+ + H2O (R05051, EC 1.2.1.88). Catalysed by RHH-type transcriptional regulator, proline utilization regulon repressor / proline dehydrogenase / delta 1-pyrroline-5-carboxylate dehydrogenase: putA.
L-erythro-4-Hydroxyglutamate => (4R)-4-Hydroxy-2-oxoglutarate. L-erythro-4-Hydroxyglutamate + 2-Oxoglutarate <=> (4R)-4-Hydroxy-2-oxoglutarate + L-Glutamate (R05052, EC 2.6.1.1). Catalysed by aspartate aminotransferase: aspC (BB2000_0834).
L-erythro-4-Hydroxyglutamate => (4R)-4-Hydroxy-2-oxoglutarate. D-Aspartate + (4R)-4-Hydroxy-2-oxoglutarate <=> Oxaloacetate + L-erythro-4-Hydroxyglutamate (R05053, EC 2.6.1.21). Catalysed by D-alanine transaminase: BB2000_1801.
L-1-Pyrroline-3-hydroxy-5-carboxylate => L-erythro-4-Hydroxyglutamate. L-1-Pyrroline-3-hydroxy-5-carboxylate + NAD+ + 2 H2O <=> L-erythro-4-Hydroxyglutamate + NADH + H+ (R04444, EC 1.2.1.88). Catalysed by RHH-type transcriptional regulator, proline utilization regulon repressor / proline dehydrogenase / delta 1-pyrroline-5-carboxylate dehydrogenase: putA.
L-1-Pyrroline-3-hydroxy-5-carboxylate => L-erythro-4-Hydroxyglutamate. L-1-Pyrroline-3-hydroxy-5-carboxylate + NADP+ + 2 H2O <=> L-erythro-4-Hydroxyglutamate + NADPH + H+ (R04445, EC 1.2.1.88). Catalysed by RHH-type transcriptional regulator, proline utilization regulon repressor / proline dehydrogenase / delta 1-pyrroline-5-carboxylate dehydrogenase: putA.

## Modules complete in this genome
Proline biosynthesis, glutamate => proline (M00015)
Proline degradation, proline => glutamate (M00970)
